Organism: Beta vulgaris subsp. vulgaris
Source: MapMan bin assignment (MapMan store resource 534)

Genes assigned to this bin (1):
- bv5_119730_meop

MapMan bin: Chromatin organisation > histone chaperone activities > FACT histone chaperone complex > component SSRP
Identifier: 12.2.2.2
Parent bin: Chromatin organisation > histone chaperone activities > FACT histone chaperone complex
